EMBL GEMs Cycloclasticus pugetii PS 1: genome-scale metabolic model of Cycloclasticus pugetii PS 1
Built automatically with CarveMe from the RefSeq genome (Machado et al. 2018, PMID 30192979).

The model has 1355 reactions, 1037 metabolites and 616 genes. Metabolites by compartment: cytosol 765, periplasm 175, extracellular space 97.
The model file names no subsystems; reactions are grouped by the subsystem or pathway that their identifiers have in BiGG, VMH, KEGG or MetaCyc, so a group may be only a fragment of its pathway.

Subsystems (reactions, genes):
- Glycerophospholipid metabolism: 158, 17
- Cofactor and Prosthetic Group Biosynthesis: 132, 116
- Exchange and demand reactions: 100, 0
- Cell Envelope Biosynthesis: 95, 32
- Transport, Inner Membrane: 92, 12
- Nucleotide Salvage Pathway: 75, 47
- Membrane Lipid Metabolism: 53, 30
- Transport, Outer Membrane Porin: 49, 2
- Alternate Carbon Metabolism: 40, 36
- Transport: 29, 33
- Lipopolysaccharide Biosynthesis / Recycling: 29, 18
- Inorganic Ion Transport and Metabolism: 27, 20
- Murein Recycling: 26, 16
- Transport, Outer Membrane: 25, 8
- Aromatic Compounds Degradation, Toluene Pathway: 25, 10
- Purine and Pyrimidine Biosynthesis: 20, 22
- Tyrosine, Tryptophan, and Phenylalanine Metabolism: 20, 21
- Arginine and proline metabolism: 18, 18
- Reactions with no subsystem: 17, 10
- Lysine metabolism: 16, 5
- PHAs Metabolism: 16, 2
- Valine, leucine, and isoleucine metabolism: 16, 12
- Transport, extracellular: 15, 13
- Murein Biosynthesis: 13, 6
- Cysteine Metabolism: 13, 20
- Threonine and Lysine Metabolism: 12, 15
- Glycolysis / Gluconeogenesis: 12, 18
- Methionine Metabolism: 11, 10
- Histidine metabolism: 11, 12
- Oxidative Phosphorylation: 11, 12
- Folate Metabolism: 11, 8
- Citric Acid Cycle: 10, 12
- Nitrogen metabolism: 7, 5
- Pentose phosphate pathway: 7, 5
- Lipids: 6, 4
- Pyruvate metabolism: 6, 3
- Glycine and Serine Metabolism: 6, 6
- Anaplerotic Reactions: 6, 7
- Vitamins and Cofactor Biosynthesis: 5, 3
- Alanine and Aspartate Metabolism: 5, 5
- Aromatic Compound degradation: 5, 3
- Aromatic Compounds Degradation, B Ketoadipate pathway: 4, 5
- Valine, leucine and isoleucine degradation: 4, 2
- NAD Metabolism: 4, 3
- Fatty Acid Degradation: 3, 3
- Lysine biosynthesis: 3, 2
- Amino Acid Metabolism: 3, 3
- Purine metabolism: 3, 1
- Putative Transporters: 3, 1
- Folate biosynthesis: 3, 2
- Fatty acid activation: 3, 1
- Glutamate metabolism: 3, 4
- Methylglyoxal Metabolism: 3, 2
- Glycine, serine, alanine, and threonine metabolism: 3, 2
- Nucleotides and nucleic acids: 2, 1
- Purine synthesis: 2, 1
- Thiamine metabolism: 2, 0
- TCA cycle: 2, 3
- Sulfur metabolism: 2, 1
- Other Amino Acid Metabolism: 2, 2
- Pyrimidine metabolism: 2, 1
- Riboflavin metabolism: 2, 2
- Energy Metabolism: 2, 1
- Galactose metabolism: 2, 0
- Carbohydrates and related molecules: 2, 1
- Amino acids and related molecules: 2, 1
- Central Metabolism: 2, 4
- Biomass and maintenance functions: 2, 3
- Gluconeogenesis: 2, 2
- Respiration: 2, 1
- Benzoate degradation: 1, 1
- Aminosugars metabolism: 1, 0
- Propanoate metabolism: 1, 2
- Coenzymes and prosthetic groups: 1, 0
- IMP Biosynthesis: 1, 1
- Stickland Reaction: 1, 1
- Glycerolipid metabolism: 1, 1
- Methane metabolism: 1, 0
- Wood Ljungadhl Pathway: 1, 1
- Photosynthesis: 1, 0
- Membrane Metabolism: 1, 0
- Glyoxylate and dicarboxylate metabolism: 1, 1
- Calvin cycle/Pentose phosphate pathway: 1, 1
- Butanoate metabolism: 1, 1
- Tyrosine metabolism: 1, 1
- Terpenoid backbone biosynthesis: 1, 1
- Channel-type facilitator: 1, 5
- Nucleotide Metabolism: 1, 1
- Polyprenyl Metabolism: 1, 1
- 1 2 Propanediol Catabolism: 1, 0
- Other: 1, 0
- Glutathione metabolism: 1, 1
- Fatty Acid Metabolism: 1, 0
- Nucleotides: 1, 2
- Cofactor Metabolism: 1, 0
- Oxidoreduction of electron transfer metabolites: 1, 1
- Cofactor and Prosthetic Group Metabolism: 1, 3
- Tryptophan metabolism: 1, 1
- Aminosugar metabolism: 1, 1
- UREA CYCLE: 1, 7
- Transport, ABC system: 1, 5

Biomass reaction Biomass reaction: 0.000215957 10-Formyltetrahydrofolate + 0.497466 L-Alanine + 0.000215957 S-Adenosyl-L-methionine + 0.286451 L-Arginine + 0.233442 L-Asparagine + 0.233442 L-Aspartate + 52.4155 ATP + 0.00504062 Calcium + 0.00504062 Chloride + 0.000557809 Coenzyme A + 9.68419e-05 Co2+ + 0.129292 CTP + 0.000686609 Cu2+ + 0.0886878 L-Cysteine + 0.0253397 DATP + 0.0261638 DCTP + 0.0261638 DGTP + 0.0253397 DTTP + 0.000215957 Flavin adenine dinucleotide oxidized + 0.00650293 Fe2+ + 0.00756142 Fe3+ + 0.254849 L-Glutamine + 0.254849 L-Glutamate + 0.59329 Glycine + 0.208303 GTP + 47.0666 H2O + 0.0917461 L-Histidine + 0.281354 L-Isoleucine + 0.189029 Potassium + 0.436303 L-Leucine + 0.332324 L-Lysine + 0.148832 L-Methionine + 0.00840103 Magnesium + 0.000215957 5,10-Methylenetetrahydrofolate + 0.000669178 Mn2+ + 9.68419e-05 Menaquinol 8 + 0.00177318 Nicotinamide adenine dinucleotide + 0.000432883 Nicotinamide adenine dinucleotide phosphate + 0.179414 L-Phenylalanine + 0.214074 L-Proline + 0.000215957 Pyridoxal 5'-phosphate + 0.000215957 Riboflavin + 0.208977 L-Serine + 0.004201 Sulfate + 0.000215957 5,6,7,8-Tetrahydrofolate + 0.000215957 Thiamine diphosphate + 0.245675 L-Threonine + 0.0550478 L-Tryptophan + 0.133541 L-Tyrosine + 0.0968419 Undecaprenyl-diphospho-N-acetylmuramoyl-(N-acetylglucosamine)-L-ala-D-glu-meso-2,6-diaminopimeloyl-D-ala-D-ala + 0.139553 UTP + 0.409798 L-Valine + 0.000330231 Zinc => 52.2462 ADP + 52.2462 H+ + 52.242 Phosphate + 0.749462 Diphosphate